EMBL GEMs Salinispira pacifica L21 RPul D2: 4 hydroxyphenylacetate catabolism
Organism: Salinispira pacifica L21 RPul D2
5 reactions and 1 gene.
The model file names no subsystems; reactions are grouped by the subsystem or pathway that their identifiers have in BiGG, VMH, KEGG or MetaCyc, so a group may be only a fragment of its pathway.

- H2O + 2-Hydroxyhepta-2-4-dienedioate → 4-Hydroxy-2-ketopimelate in the cytosol. 2hh24dd hydratase, no gene assigned.
- 4-Hydroxy-2-ketopimelate → Pyruvate + Succinic semialdehyde in the cytosol. 4h2kpi Lyase (EC 4.1.2.52), no gene assigned.
- Flavin adenine dinucleotide reduced + O2 + 4-Hydroxyphenylacetate → Flavin adenine dinucleotide oxidized + H2O + 3-4-Dihydroxyphenylacetate in the cytosol. 4 hydroxyphenylacetate 3 monooxygenase FADH2 (EC 1.14.14.9), no gene assigned.
- O2 + 3-4-Dihydroxyphenylacetate → H+ + 2-Hydroxy-5-carboxymethylmuconate-Semialdehyde in the cytosol. 3 4 dihydroxyphenylacetate 2 3 dioxygenase (EC 1.13.11.15), no gene assigned.
- 5-Carboxymethyl-2-hydroxymuconate → 5-Carboxy-2-oxohept-3-enedioate in the cytosol. 5 carboxymethyl 2 hydroxymuconate delta isomerase (EC 5.3.3.10), encoded by WP_024268961.1.